UDP-N-acetyl-alpha-D-glucosamine biosynthesis in Komagataeibacter xylinus

Class: Nucleotide-sugar biosynthesis. Proteins placed by automatic annotation (unreviewed entries).

Sub-pathway: UDP-N-acetyl-alpha-D-glucosamine from N-acetyl-alpha-D-glucosamine 1-phosphate
Step 1 of 1: UDP-N-acetylglucosamine diphosphorylase (EC 2.7.7.23); glucosamine-1-phosphate N-acetyltransferase (EC 2.3.1.157). Genes: glmU (CFR75_04000, A0A318Q4Z5)
  N-acetyl-alpha-D-glucosamine 1-phosphate + UTP + H(+) = UDP-N-acetyl-alpha-D-glucosamine + diphosphate [RHEA:13509]
  alpha-D-glucosamine 1-phosphate + acetyl-CoA = N-acetyl-alpha-D-glucosamine 1-phosphate + CoA + H(+) [RHEA:13725]
